Organism: Lachnellula willkommii. Proteins placed by automatic annotation (unreviewed entries).

Member: trimethyllysine dioxygenase (EC 1.14.11.8). Genes: cbs-1 (LAWI1_G005713, A0A559M084)
  N(6),N(6),N(6)-trimethyl-L-lysine + 2-oxoglutarate + O2 = (3S)-3-hydroxy-N(6),N(6),N(6)-trimethyl-L-lysine + succinate + CO2 [RHEA:14181]

Pathway: carnitine biosynthesis (amine and polyamine biosynthesis) in Lachnellula willkommii.
